Organism: Pedobacter chinensis. Proteins placed by automatic annotation (unreviewed entries).

Sub-pathway: L-cysteine from L-serine
Step 2 of 2: cysteine synthase (EC 2.5.1.47). Genes: DU508_03105 (A0A369PZM5)
  O-acetyl-L-serine + hydrogen sulfide = L-cysteine + acetate [RHEA:14829]

Pathway: L-cysteine biosynthesis (amino-acid biosynthesis) in Pedobacter chinensis.
